Protein homeostasis > autophagy > phagophore expansion > ATG8-binding cargo receptor activities > cargo receptor protein (NBR1)
Lolium perenne, MapMan bin assignment (PLAZA 5.0)

Identifier: 19.3.3.1.2
Parent bin: Protein homeostasis > autophagy > phagophore expansion > ATG8-binding cargo receptor activities

Genes assigned to this bin (2):
- V3.Lp_chr6_0G10884
- V3.Lp_chr2_0G15830
